AMP biosynthesis via salvage pathway in Aquitalea magnusonii

Class: Purine metabolism. Proteins placed by automatic annotation (unreviewed entries).

Sub-pathway: AMP from ADP
Step 1 of 1: adenylate kinase (EC 2.7.4.3). Genes: adk (DFR38_10885, A0A318JFT1), adk (DLM_0244, A0A3G9GCI4)
  AMP + ATP = 2 ADP [RHEA:12973]

Sub-pathway: AMP from adenine
Step 1 of 1: adenine phosphoribosyltransferase (EC 2.4.2.7). Genes: apt (DFR38_108207, A0A318JEF3), apt (DLM_0125, A0A3G9GAK0)
  AMP + diphosphate = 5-phospho-alpha-D-ribose 1-diphosphate + adenine [RHEA:16609]
